Organism: Tepidimonas charontis. Proteins placed by automatic annotation (unreviewed entries).

Sub-pathway: L-valine from pyruvate
Step 1 of 4: acetolactate synthase (EC 2.2.1.6). Genes: ilvH (Tchar_00045, A0A554XKS3), ilvI (Tchar_00046, A0A554XKS6)
  2 pyruvate + H(+) = (2S)-2-acetolactate + CO2 [RHEA:25249]
Step 2 of 4: ketol-acid reductoisomerase (NADP(+)) (EC 1.1.1.86); ketol-acid reductoisomerase [NAD(P)(+)] (EC 1.1.1.383). Genes: ilvC (Tchar_00044, A0A554XKR9)
  (2R)-2,3-dihydroxy-3-methylbutanoate + NADP(+) = (2S)-2-acetolactate + NADPH + H(+) [RHEA:22068]
  (2R,3R)-2,3-dihydroxy-3-methylpentanoate + NADP(+) = (S)-2-ethyl-2-hydroxy-3-oxobutanoate + NADPH + H(+) [RHEA:13493]
Step 3 of 4: dihydroxy-acid dehydratase (EC 4.2.1.9). Genes: ilvD (Tchar_01109, A0A554XGG8)
  (2R,3R)-2,3-dihydroxy-3-methylpentanoate = (S)-3-methyl-2-oxopentanoate + H2O [RHEA:27694]
  (2R)-2,3-dihydroxy-3-methylbutanoate = 3-methyl-2-oxobutanoate + H2O [RHEA:24809]
Step 4 of 4: branched-chain-amino-acid transaminase (EC 2.6.1.42). Genes: ilvE (Tchar_00290, A0A554XK93)
  L-leucine + 2-oxoglutarate = 4-methyl-2-oxopentanoate + L-glutamate [RHEA:18321]
  L-valine + 2-oxoglutarate = 3-methyl-2-oxobutanoate + L-glutamate [RHEA:24813]
  L-isoleucine + 2-oxoglutarate = (S)-3-methyl-2-oxopentanoate + L-glutamate [RHEA:24801]

Pathway: L-valine biosynthesis (amino-acid biosynthesis) in Tepidimonas charontis.
